# Phenylalanine metabolism - Myxococcus xanthus
KEGG pathway mxa00360
Organism: Myxococcus xanthus (Prokaryotes > Bacteria > Myxococcota > Myxococcus)
Projected from a reference pathway through KEGG orthologs, so not all of it need apply to this organism.
Class: Metabolism > Amino acid metabolism

Reactions:
  trans-Cinnamate => cis-3-(3-Carboxyethenyl)-3,5-cyclohexadiene-1,2-diol. trans-Cinnamate + Oxygen + NADH + H+ <=> cis-3-(3-Carboxyethenyl)-3,5-cyclohexadiene-1,2-diol + NAD+ (R06783, EC 1.14.12.19). Catalysed by 3-phenylpropionate/trans-cinnamate dioxygenase ferredoxin component: MXAN_2758.
  trans-3-Hydroxycinnamate => trans-2,3-Dihydroxycinnamate. trans-3-Hydroxycinnamate + Oxygen + NADH + H+ <=> trans-2,3-Dihydroxycinnamate + H2O + NAD+ (R06787, EC 1.14.13.127). Catalysed by 3-(3-hydroxy-phenyl)propionate hydroxylase: MXAN_1594, MXAN_3533, MXAN_7320.
  (3S)-3-Hydroxyadipyl-CoA => 3-Oxoadipyl-CoA. (3S)-3-Hydroxyadipyl-CoA + NAD+ <=> 3-Oxoadipyl-CoA + NADH + H+ (R06941, EC 1.1.1.157). Catalysed by 3-hydroxybutyryl-CoA dehydrogenase: MXAN_2179, mmgB (MXAN_3800).
  3-(3-Hydroxyphenyl)propanoic acid => 3-(2,3-Dihydroxyphenyl)propanoate. 3-(3-Hydroxyphenyl)propanoic acid + Oxygen + NADH + H+ <=> 3-(2,3-Dihydroxyphenyl)propanoate + H2O + NAD+ (R06786, EC 1.14.13.127). Catalysed by 3-(3-hydroxy-phenyl)propionate hydroxylase: MXAN_1594, MXAN_3533, MXAN_7320.
  Phenylpropanoate => cis-3-(Carboxy-ethyl)-3,5-cyclo-hexadiene-1,2-diol. Phenylpropanoate + Oxygen + NADH + H+ <=> cis-3-(Carboxy-ethyl)-3,5-cyclo-hexadiene-1,2-diol + NAD+ (R06782, EC 1.14.12.19). Catalysed by 3-phenylpropionate/trans-cinnamate dioxygenase ferredoxin component: MXAN_2758.
  Phenylacetyl-CoA => Phenylacetic acid. Phenylacetyl-CoA + H2O <=> Phenylacetic acid + CoA (R09840, EC 3.1.2.-). Catalysed by acyl-CoA thioesterase: MXAN_3430.
  Phenylpyruvate <=> L-Phenylalanine. L-Phenylalanine + 2-Oxoglutarate <=> Phenylpyruvate + L-Glutamate (R00694, EC 2.6.1.1, 2.6.1.9). Catalysed by aspartate aminotransferase: MXAN_3386, MXAN_0531; histidinol-phosphate aminotransferase: hisC (MXAN_4038), hisC (MXAN_4228).
  Phenylpyruvate => 2-Hydroxyphenylacetate. Phenylpyruvate + Oxygen <=> 2-Hydroxyphenylacetate + CO2 (R01372, EC 1.13.11.27). Catalysed by 4-hydroxyphenylpyruvate dioxygenase: hppD (MXAN_2786).
  2-Phenylacetamide => Phenylacetic acid. 2-Phenylacetamide + H2O <=> Phenylacetic acid + Ammonia (R02540, EC 3.5.1.4). Catalysed by amidase: MXAN_3566, MXAN_2852, nylA (MXAN_6372).
  Phenethylamine <=> Phenylacetaldehyde. Phenethylamine + Oxygen + H2O <=> Phenylacetaldehyde + Ammonia + Hydrogen peroxide (R02613, EC 1.4.3.4). Catalysed by monoamine oxidase: MXAN_4930.
  L-Phenylalanine => L-Tyrosine. Tetrahydrobiopterin + L-Phenylalanine + Oxygen <=> Dihydrobiopterin + L-Tyrosine + H2O (R01795, EC 1.14.16.1). Catalysed by phenylalanine-4-hydroxylase: MXAN_5127.
